Lipopolysaccharide biosynthesis in Elizabethkingia occulta

Class: Bacterial outer membrane biogenesis. Proteins placed by automatic annotation (unreviewed entries).

Member: 3-deoxy-8-phosphooctulonate synthase (EC 2.5.1.55). Genes: BAZ10_08285 (A0A1T3MB46)
  D-arabinose 5-phosphate + phosphoenolpyruvate + H2O = 3-deoxy-alpha-D-manno-2-octulosonate-8-phosphate + phosphate [RHEA:14053]
